A KEGG organism pathway
Organism: Lachnoclostridium phytofermentans (Prokaryotes > Bacteria > Clostridia > Lachnoclostridium)
The steps and any description are KEGG's general ones. This genome's genes are matched to them by orthology.

[Reactions]
  1-Acyl-sn-glycerol 3-phosphate => Phosphatidate. Phosphatidate + CoA <=> 1-Acyl-sn-glycerol 3-phosphate + Acyl-CoA (R02241, EC 2.3.1.51). Catalysed by 1-acyl-sn-glycerol-3-phosphate acyltransferase: Cphy_0233, Cphy_1941, Cphy_3787.
  Glycerol => sn-Glycerol 3-phosphate. ATP + Glycerol <=> ADP + sn-Glycerol 3-phosphate (R00847, EC 2.7.1.30). Catalysed by glycerol kinase: Cphy_0041.
  Acyl phosphate + sn-Glycerol 3-phosphate => 1-Acyl-sn-glycerol 3-phosphate. Acyl phosphate + sn-Glycerol 3-phosphate <=> 1-Acyl-sn-glycerol 3-phosphate + Orthophosphate (R12241, EC 2.3.1.275). Catalysed by acyl phosphate:glycerol-3-phosphate acyltransferase: Cphy_1893, Cphy_2389.
  1,2-Diacyl-sn-glycerol => 3-D-Glucosyl-1,2-diacylglycerol. UDP-glucose + 1,2-Diacyl-sn-glycerol <=> UDP + 3-D-Glucosyl-1,2-diacylglycerol (R02689, EC 2.4.1.315). Catalysed by processive 1,2-diacylglycerol beta-glucosyltransferase: Cphy_1892.
  3-D-Glucosyl-1,2-diacylglycerol => Diglucosyldiacylglycerol. 3-D-Glucosyl-1,2-diacylglycerol + UDP-glucose <=> Diglucosyldiacylglycerol + UDP (R04377, EC 2.4.1.315). Catalysed by processive 1,2-diacylglycerol beta-glucosyltransferase: Cphy_1892.
  Diglucosyldiacylglycerol => Glycerophosphoglycoglycerolipid. Phosphatidylglycerol + Diglucosyldiacylglycerol <=> 1,2-Diacyl-sn-glycerol + Glycerophosphoglycoglycerolipid (R05081, EC 2.7.8.20). Catalysed by lipoteichoic acid synthase: Cphy_0635.
  Digalactosyl-diacylglycerol => 1,2-Diacyl-3-beta-D-galactosyl-sn-glycerol. Digalactosyl-diacylglycerol + H2O <=> 1,2-Diacyl-3-beta-D-galactosyl-sn-glycerol + D-Galactose (R04470, EC 3.2.1.22). Catalysed by alpha-galactosidase: Cphy_0769; alpha-galactosidase: Cphy_1936, Cphy_3056.
  alpha-Kojibiosyldiacylglycerol => Glycerophosphoglycoglycerolipid. Phosphatidylglycerol + alpha-Kojibiosyldiacylglycerol <=> 1,2-Diacyl-sn-glycerol + Glycerophosphoglycoglycerolipid (R10849, EC 2.7.8.20). Catalysed by lipoteichoic acid synthase: Cphy_0635.
  Glycerone => Glycerone phosphate. Phosphoenolpyruvate + Glycerone <=> Pyruvate + Glycerone phosphate (R01012, EC 2.7.1.121). Catalysed by phosphoenolpyruvate---glycerone phosphotransferase subunit DhaK: Cphy_1262; phosphoenolpyruvate---glycerone phosphotransferase subunit DhaL: Cphy_1263.
  D-Glyceraldehyde <=> D-Glycerate. D-Glyceraldehyde + NAD+ + H2O <=> D-Glycerate + NADH + H+ (R01752, EC 1.2.1.3). Catalysed by aldehyde dehydrogenase (NAD+): Cphy_0958, Cphy_3041.
  D-Glycerate => 2-Phospho-D-glycerate. D-Glycerate + ATP <=> 2-Phospho-D-glycerate + ADP (R08572, EC 2.7.1.165). Catalysed by glycerate 2-kinase: Cphy_2103.
  Acyl-[acyl-carrier protein] => Acyl phosphate. Acyl-[acyl-carrier protein] + Orthophosphate <=> Acyl phosphate + Acyl-carrier protein (R12240, EC 2.3.1.274). Catalysed by phosphate acyltransferase: Cphy_2447.

Name of this pathway: Glycerolipid metabolism - Lachnoclostridium phytofermentans
KEGG pathway cpy00561
Class: Metabolism > Lipid metabolism
